RNA Polymerase II Transcription

Organism: Xenopus tropicalis
Source: Reactome R-XTR-73857; GO: transcription by RNA polymerase II (GO:0006366)

Inferred computationally, by protein orthology, from the curated human pathway; names of forms and residue numbers follow that pathway's proteins.

Part of: Gene expression (Transcription)
Contains the pathways:
- Generic Transcription Pathway
- RNA Polymerase II Transcription Pre-Initiation And Promoter Opening
- RNA Polymerase II Transcription Initiation And Promoter Clearance
- RNA Polymerase II Transcription Elongation
- RNA Pol II CTD phosphorylation and interaction with CE
- RNA Polymerase II Transcription Termination
- RNA polymerase II transcribes snRNA genes
- RNA Polymerase II Pre-transcription Events

Evidence (PubMed): 14969722, 26789250

Genes (sub-pathways included) (427): A0A6I8RB49, COX1, COX2, COX3, KIAA1671, LOC100485548, LOC100486672, LOC100486870, LOC100487067, LOC100487632, LOC100498553, LOC116407737, LOC116411633, LOC116411635, XB986811, abl1, actl6a, actl6b, aff4, ar, arid1b, arnt, arnt2, ash2l, atad2, atp1b4, aurka, aurkb, banp, bmi1, brd7, btg2, cbfb, cbx2, cbx4, cbx6, cbx8, ccna1, ccna2, ccnb1.2, ccnd1, ccne1, ccne2, ccnh, ccnk, ccnt2, cdc73, cdk1, cdk12, cdk13, cdk2, cdk4, cdk5, cdk5r1, cdk6, cdk7, cdk9, cdkn1a, cdkn1b, chek2, cnot1, cnot11, cnot2, cnot3, cnot4, cnot6l, cnot8, cox4i1, cox5a, cox5b, cox6a1, cox6a2, cox6c, cox7a2, cox7a2l, csnk2a1, csnk2b, ctdp1, ctr9, ctsk, ctsl, cycs, daxx, ddit4, dek, dyrk2, e2f4, e2f5, e2f6, e2f7, e2f8, eaf1, eaf2, eed, ehmt1, ehmt2, elf1, ell, ell2, eloa, elob, eloc, ep300, epc1, ercc2, ercc3, esr1, esr2, esrra, esrrb, esrrg, ezh2, foxg1, foxo1, foxo3, foxo4, foxp3, foxp4, furin, g6pd, gadd45a, gata1, gata2, gata3, gatad2a, gatad2b, gls2, gpi, gsr, gtf2a2, gtf2b, gtf2e1, gtf2e2, gtf2f1, gtf2f2, gtf2h1, gtf2h2, gtf2h4, gtf2h5, h2ac13, h2ac17, h2ax.2, h2bc11, h2bc21, h4c3, hdac1, hdac2, higd1a, hipk1, hnf4a, hnf4g, ing2, ints1, ints10, ints11, ints12, ints13, ints2, ints4, ints5, ints6, ints7, ints8, itch, iws1, kat2a, kat2b, kdm5b, kmt2a, kmt2b, kmt5a, lamtor1, lamtor2, lamtor3l, lamtor4, lamtor5, lbr, ldb1, leo1, lmo1, lmo2, lsm10, lsm11, maml1, maml2, maml3, mamld1, map2k6, mapk1, max, mbd3, mdm2, mecp2, med1l, men1, mga, mllt1, mllt3, mlst8, mnat1, mta2, myc, nabp2, ncbp1, ncbp2, nelfa, nelfb, nelfcd, nelfe, noc2l, notch1, npas4, npm1, nr0b1, nr1d1, nr1h2, nr1h4, nr1i2, nr1i3, nr2c1, nr2c2, nr2e1, nr2e3, nr2f1, nr2f6, nr3c1, nr3c2, nr4a1, nr5a1, nr5a2, nr6a1, nrbf2, nsmce3, paf1, parp1, pax5, pcf11, pcgf2, pgr, phax, phc1, phc2, phc3, phf20, pin1, pip4k2a, pip4k2b, pip4p1, plk2, plk3, polr2b, polr2c, polr2d, polr2e, polr2f, polr2h, polr2i, polr2j, polr2k, pou2f1, pou2f2, pou4f1, pou4f2, ppara, ppard, ppm1a, ppm1d, ppp1r13b, prdx1, prmt1, psma1, psma2, psma3, psma4, psma5, psma6, psma7, psmb1, psmb2, psmc1, psmc2, psmc3, psmc4, psmc5, psmc6, psmd1, psmd11, psmd12, psmd13, psmd14, psmd2, psmd3, psmd6, psmd7, psmd8, ptpn11, rbbp4, rbbp5, rbbp7, rbl1, rbpj, rffl, rheb, ring1, rnf111, rnf2, rnf34, rngtt, rnmt, rora, rorb, rpap2, rprd1a, rprd1b, rprd2, rps27a, rptor, rraga, rragc, rragd, runx1, runx2, runx3, rxrb, rxrg, rybp, scmh1, serpinb11, sesn1, sesn3, setd9, sin3a, sin3b, ski, skic8, skil, slbp, smad1, smad2, smad4, smad7, smarca2, smarca4, smarcb1, smarcc2, smarcd1, smarcd2, smarce1, smurf1, smurf2, smyd2, snapc1, snapc2, snapc3, snapc4, snrpb, snrpf, snrpg, snw1, sox9, sp1, src, ssrp1, ssu72, stub1, supt16h, supt4h1, supt5h, supt6h, suz12, taf1, taf10, taf11, taf12, taf13, taf2, taf3, taf4, taf5, taf7L, taf8, taf9b, tal1, tbx5, tcea1, tcf12, tcp10l2, tead2, tfap2a, tfap2b, tfap2c, tfap2d, tfap2e, tfdp1, tfdp2, tgfb1, tgif1, tgif2, thra, thrb, tigar, tp53, tp53bp2, tp53i3, tp53rk, tp73, tpx2, tsc1, tsc2, uba52, ubc, usp7, usp9x, vdr, wdr5, wwtr1, yap1, ywhab, ywhae, ywhag, ywhah, ywhaq, ywhaz, zc3h6, zfhx3, zfpm1, znf385a